Protein lipoylation via endogenous pathway in Paludibaculum fermentans

Class: Protein modification. Proteins placed by automatic annotation (unreviewed entries).

Sub-pathway: protein N(6)-(lipoyl)lysine from octanoyl-[acyl-carrier-protein]
Step 1 of 2: lipoyl(octanoyl) transferase (EC 2.3.1.181). Genes: lipB (IRI77_20945, A0A7S7SIU7)
  octanoyl-[ACP] + L-lysyl-[protein] = N(6)-octanoyl-L-lysyl-[protein] + holo-[ACP] + H(+) [RHEA:17665]
Step 2 of 2: lipoyl synthase (EC 2.8.1.8). Genes: lipA (IRI77_04685, A0A7S7SKK4), lipA (IRI77_30650, A0A7S7SQG8)
  [[Fe-S] cluster scaffold protein carrying a second [4Fe-4S](2+) cluster] + N(6)-octanoyl-L-lysyl-[protein] + 2 oxidized [2Fe-2S]-[ferredoxin] + 2 S-adenosyl-L-methionine + 4 H(+) = [[Fe-S] cluster scaffold protein] + N(6)-[(R)-dihydrolipoyl]-L-lysyl-[protein] + 4 Fe(3+) + 2 hydrogen sulfide + 2 5'-deoxyadenosine + 2 L-methionine + 2 reduced [2Fe-2S]-[ferredoxin] [RHEA:16585]
